One subsystem of 1858794.9 (emmamglass/ProbioticsAndWomensHealth), a genome-scale metabolic model of Mycobacterium talmoniae: 6 reactions and 13 genes.
The model file names no subsystems; reactions are grouped by the subsystem or pathway that their identifiers have in BiGG, VMH, KEGG or MetaCyc, so a group may be only a fragment of its pathway.
The model names genes by KEGG entries, such as dsf:UWK_01734. These are probably homologs, not this organism's own genes.

reaction | equation | compartment | EC | gene rule | PMID
Udp-N-Acetylmuramoyl-L-Alanyl-D-Glutamyl-L-Lysine:Alanyl-D-Alanine Ligase (Adp-Forming) | UDP-N-acetylmuramoyl-L-alanyl-D-glutamyl-L-lysine + ATP + Ala-Ala <=> UDP-N-acetylmuramoyl-L-alanyl-D-glutamyl-L-lysyl-D-alanyl-D-alanine + ADP + Phosphate + H+ | cytosol | 6.3.2.10 | dsf:UWK_01734 or slac:SKTS_14590 or halk:CUU95_12670 or hmo:HM1_1592 or mxe:MYXE_21970 | -
Undecaprenyl-diphosphate phosphohydrolase | Bactoprenyl diphosphate + H2O => Undecaprenylphosphate + Phosphate + 2 H+ | cytosol | 3.6.1.27 | rge:RGE_24940 or pbh:AAW51_0295 or psed:DM292_00360 or mul:MUL_2366 or cari:FNU76_10650 | -
Udpmurac(Oyl-L-Ala-D-Gamma-Glu-L-Lys-D-Ala-D-Ala):Undecaprenyl-Phosphate Phospho-N-Acetylmuramoyl-Pentapeptide-Transferase | UDPMurAc(oyl-L-Ala-D-gamma-Glu-L-Lys-D-Ala-D-Ala) + Undecaprenylphosphate <=> MurAc(oyl-L-Ala-D-gamma-Glu-L-Lys-D-Ala-D-Ala)-diphospho- undecaprenol + UMP | cytosol | 2.7.8.13 | mll:B1R94_11230 | -
Udp-N-Acetylmuramoyl-L-Alanyl-Gamma-D-Glutamyl-Meso-2,6-Diaminopimeloyl-D-Alanyl-D-Alanine:Undecaprenyl-Phosphate Phospho-N-Acetylmuramoyl-Pentapeptide-Transferase | Undecaprenylphosphate + UDP-N-acetylmuramoyl-L-alanyl-D-glutamyl-6-carboxy-L-lysyl-D-alanyl- D-alanine <=> UMP + Undecaprenyl-diphospho-N-acetylmuramoyl-L-alanyl-D-glutamyl-meso-2-6-diaminopimeloyl-D-alanyl-D-alanine | cytosol | 2.7.8.13 | mll:B1R94_11230 | -
Udp-N-Acetyl-D-Glucosamine:Undecaprenyl-Diphospho-N-Acetylmuramoyl-L-Alanyl-Gamma-D-Glutamyl-Meso-2,6-Diaminopimeloyl-D-Alanyl-D-Alanine 4-Beta-N-Acetylglucosaminlytransferase | Undecaprenyl-diphospho-N-acetylmuramoyl-L-alanyl-D-glutamyl-meso-2-6-diaminopimeloyl-D-alanyl-D-alanine + UDP-N-acetylglucosamine <=> Undecaprenyl-diphospho-N-acetylmuramoyl--N-acetylglucosamine-L-ala-D-glu-meso-2-6-diaminopimeloyl-D-ala-D-ala + UDP | cytosol | 2.4.1.227 | lxy:O159_16300 or mkr:MKOR_05660 | -
Udp-N-Acetyl-D-Glucosamine:N-Acetyl-Alpha-D-Muramyl(Oyl-L-Ala-Gamma-D-Glu-L-Lys-D-Ala-D-Ala)-Diphosphoundecaprenol 4-Beta-N-Acetylglucosaminlytransferase | MurAc(oyl-L-Ala-D-gamma-Glu-L-Lys-D-Ala-D-Ala)-diphospho- undecaprenol + UDP-N-acetylglucosamine <=> Undecaprenyl-diphospho-N-acetylmuramoyl-(N-acetylglucosamine)-L-alanyl-gamma-D-glutamyl-L-lysyl-D-alanyl-D-alanine + UDP | cytosol | 2.4.1.227 | lxy:O159_16300 or mkr:MKOR_05660 | -

Genes: dsf:UWK_01734, slac:SKTS_14590, halk:CUU95_12670, hmo:HM1_1592, mxe:MYXE_21970, rge:RGE_24940, pbh:AAW51_0295, psed:DM292_00360, mul:MUL_2366, cari:FNU76_10650, lxy:O159_16300, mkr:MKOR_05660, mll:B1R94_11230

Subsystem: Peptidoglycan biosynthesis